Pentose and glucuronate interconversions - Streptomyces griseorubiginosus
KEGG pathway sge00040
Organism: Streptomyces griseorubiginosus (Prokaryotes > Bacteria > Actinomycetota > Streptomyces)
The steps and any description are KEGG's general ones. This genome's genes are matched to them by orthology.
Class: Metabolism > Carbohydrate metabolism

[Reactions]
  UDP-glucose <=> UDP-glucuronate. UDP-glucose + H2O + 2 NAD+ <=> UDP-glucuronate + 2 NADH + 2 H+ (R00286, EC 1.1.1.22). Catalysed by UDPglucose 6-dehydrogenase: algD_1 (DWG14_00175), rkpK (DWG14_01332), ywqF (DWG14_05035).
  D-Xylulose <=> D-Xylulose 5-phosphate. ATP + D-Xylulose <=> ADP + D-Xylulose 5-phosphate (R01639, EC 2.7.1.17). Catalysed by xylulokinase: xylB_3 (DWG14_05728), xylB_4 (DWG14_07386).
  Pectin => Pectate. Pectin + n H2O <=> n Methanol + Pectate (R02362, EC 3.1.1.11). Catalysed by pectinesterase: pemA_1 (DWG14_06518), pemA_2 (DWG14_06519).
  D-Glucose 1-phosphate => UDP-glucose. UTP + D-Glucose 1-phosphate <=> Diphosphate + UDP-glucose (R00289, EC 2.7.7.9). Catalysed by UTP--glucose-1-phosphate uridylyltransferase: gtaB_1 (DWG14_04874), gtaB_2 (DWG14_05682), gtaB_3 (DWG14_07177).
  L-Xylulose <=> L-Xylulose 1-phosphate. ATP + L-Xylulose <=> ADP + L-Xylulose 1-phosphate (R01902, EC 2.7.1.5). Catalysed by rhamnulokinase: rhaB (DWG14_01020).
  L-Xylulose <=> L-Lyxose (R01906, EC 5.3.1.-). Catalysed by L-rhamnose isomerase / sugar isomerase: xylA_1 (DWG14_01018).
  D-Xylose <=> D-Xylulose (R01432, EC 5.3.1.5). Catalysed by xylose isomerase: xylA_3 (DWG14_07387).
  Xylitol => D-Xylose. Xylitol + Oxygen <=> D-Xylose + Hydrogen peroxide (R07152, EC 1.1.3.41). Catalysed by alditol oxidase: xyoA (DWG14_01922).
  Links 2-Dehydro-3-deoxy-L-galactonate and (4S)-4,6-Dihydroxy-2,5-dioxohexanoate. 2-Dehydro-3-deoxy-L-galactonate + NAD+ <=> (4S)-4,6-Dihydroxy-2,5-dioxohexanoate + NADH + H+ (R11035, EC 1.1.1.389). Catalysed by 2-dehydro-3-deoxy-L-galactonate 5-dehydrogenase: lgoD (DWG14_08168).
  Pectate => 4-(4-Deoxy-alpha-D-gluc-4-enuronosyl)-D-galacturonate. Pectate <=> 4-(4-Deoxy-alpha-D-gluc-4-enuronosyl)-D-galacturonate + Pectate (R02361, EC 4.2.2.2). Catalysed by pectate lyase: pel (DWG14_06517), pelE (DWG14_07522); pectate lyase: pelA (DWG14_07521).
  2-Dehydro-3-deoxy-D-gluconate <=> (4S)-4,6-Dihydroxy-2,5-dioxohexanoate. 2-Dehydro-3-deoxy-D-gluconate + NAD+ <=> (4S)-4,6-Dihydroxy-2,5-dioxohexanoate + NADH + H+ (R01542, EC 1.1.1.127). Catalysed by 2-dehydro-3-deoxy-D-gluconate 5-dehydrogenase: kduD_1 (DWG14_07243), kduD_2 (DWG14_08167).
  D-Ribulose 5-phosphate <=> D-Xylulose 5-phosphate (R01529, EC 5.1.3.1). Catalysed by ribulose-phosphate 3-epimerase: rpe (DWG14_07030).
  D-Ribitol 5-phosphate <=> D-Ribulose 5-phosphate. D-Ribitol 5-phosphate + NADP+ <=> D-Ribulose 5-phosphate + NADPH + H+ (R01525, EC 1.1.1.405). Catalysed by ribitol-5-phosphate 2-dehydrogenase (NADP+) / D-ribitol-5-phosphate cytidylyltransferase: bcs1 (DWG14_05586).
  D-Ribulose <=> D-Ribulose 5-phosphate. ATP + D-Ribulose <=> ADP + D-Ribulose 5-phosphate (R01526, EC 2.7.1.16, 2.7.1.47). Catalysed by L-ribulokinase: araB (DWG14_02667); D-ribulokinase: xylB_2 (DWG14_05500).
  D-Ribulose 1-phosphate <=> Glycerone phosphate + Glycolaldehyde (R12696, EC 4.1.2.17). Catalysed by L-fuculose-phosphate aldolase: fucA_1 (DWG14_01367), fucA_2 (DWG14_06563).
  L-Arabinose <=> L-Ribulose (R01761, EC 5.3.1.4). Catalysed by L-arabinose isomerase: araA (DWG14_02666), DWG14_07622.
  L-Ribulose <=> L-Ribulose 5-phosphate. ATP + L-Ribulose <=> ADP + L-Ribulose 5-phosphate (R02439, EC 2.7.1.16). Catalysed by L-ribulokinase: araB.
  L-Ribulose 5-phosphate <=> D-Xylulose 5-phosphate (R05850, EC 5.1.3.4). Catalysed by L-ribulose-5-phosphate 4-epimerase: araD (DWG14_02665).
  D-Ribitol 5-phosphate <=> CDP-ribitol. CTP + D-Ribitol 5-phosphate <=> Diphosphate + CDP-ribitol (R02921, EC 2.7.7.40). Catalysed by ribitol-5-phosphate 2-dehydrogenase (NADP+) / D-ribitol-5-phosphate cytidylyltransferase: bcs1.
